A KEGG organism pathway
Organism: Leopardus geoffroyi (Geoffroy's cat) (Eukaryotes > Animals > Mammals > Carnivora)
Derived from the reference map by orthology, which does not show that the pathway is active here.

Interactions and regulation (reference wiring, genes placed by orthology):
  Key: -> activation, -| inhibition, => induced expression, =| repressed expression, --- binding, -+- dissociation, ..> indirect effect, -/- lost interaction, ... state change.
  CD80/CD86 -> CD28
  FASLG -> FAS
  CD40LG -> CD40

Genes:
  TNF (123609595): tumor necrosis factor superfamily, member 2 [K03156]
  CD40 (123580095): (RefSeq) tumor necrosis factor receptor superfamily member 5 isoform X1 [K03160]
  CD40LG (123594961): (RefSeq) CD40 ligand [K03161]
  FASLG (123585093): (RefSeq) tumor necrosis factor ligand superfamily member 6 [K04389]
  FAS (123576392): (RefSeq) tumor necrosis factor receptor superfamily member 6 isoform X1 [K04390]
  IFNG (123590315): interferon gamma [K04687]
  IL12A (123611313): interleukin 12A [K05406]
  CD80 (123610918): (RefSeq) T-lymphocyte activation antigen CD80 isoform X1 [K05412]
  CD86 (123610956): (RefSeq) T-lymphocyte activation antigen CD86 isoform X1 [K05413]
  IL12B (123611387): interleukin 12B [K05425]
  IL5 (123603474): interleukin 5 [K05428]
  IL2 (123592954): interleukin 2 [K05429]
  IL4 (123600835): interleukin 4 [K05430]
  IL10 (123586991): interleukin 10 [K05443]
  CD28 (123599345): (RefSeq) T-cell-specific surface glycoprotein CD28 [K06470]
  123609888: LOW QUALITY PROTEIN: HLA class II histocompatibility antigen, DP alpha 1 chain [K06752]
  PRF1 (123577367): perforin 1 [K07818]

The pathway described above: Allograft rejection - Leopardus geoffroyi (Geoffroy's cat)
KEGG pathway lgf05330
Class: Human Diseases > Immune disease
